Organism: Phocaeicola dorei CL02T12C06. Proteins placed by automatic annotation (unreviewed entries).

Sub-pathway: XMP from IMP
Step 1 of 1: IMP dehydrogenase (EC 1.1.1.205). Genes: guaB (HMPREF1064_04267, I9F422)
  IMP + NAD(+) + H2O = XMP + NADH + H(+) [RHEA:11708]

Pathway: XMP biosynthesis via de novo pathway (purine metabolism) in Phocaeicola dorei CL02T12C06.
